L-glutamate biosynthesis via GLT pathway in Aspergillus eucalypticola CBS 122712

Class: Amino-acid biosynthesis. Proteins placed by automatic annotation (unreviewed entries).

Sub-pathway: L-glutamate from 2-oxoglutarate and L-glutamine (NAD(+) route)
Step 1 of 1: glutamate synthase (NADH) (EC 1.4.1.14). Genes: BO83DRAFT_354844 (A0A317W1E3)
  2 L-glutamate + NAD(+) = L-glutamine + 2-oxoglutarate + NADH + H(+) [RHEA:13753]
